Organism: Caminicella sporogenes HV-G, genome GCF_030166575.1 (Clostridia); 10 of 18 orthologous groups of one pathway present.

- GpsA, Glycerol-3-phosphate dehydrogenase (COG0240; EC 1.1.1.94): QNI18_RS03540 (WP_284553250.1, 378 aa), QNI18_RS10810 (WP_284552534.1, 343 aa)
- DAK1, Dihydroxyacetone kinase (COG2376; EC 2.7.1.29;EC 2.7.1.121): QNI18_RS06280 (WP_284551915.1, 332 aa), QNI18_RS06285 (WP_284551916.1, 208 aa)
- LldD, Isopentenyl-diphosphate delta-isomerase (COG1304; EC 5.3.3.2): QNI18_RS11550 (WP_284552627.1, 339 aa)
- Dxr, 1-deoxy-D-xylulose 5-phosphate reductoisomerase (COG0743; EC 1.1.1.267): QNI18_RS10465 (WP_284552486.1, 381 aa)
- IspA, Geranylgeranyl pyrophosphate synthase (COG0142; EC 2.5.1.10): QNI18_RS09775 (WP_284552395.1, 296 aa)
- IspD, 2-C-methyl-D-erythritol 4-phosphate cytidylyltransferase (COG1211; EC 2.7.7.60): QNI18_RS03125 (WP_284553197.1, 236 aa)
- IspE, 4-diphosphocytidyl-2-C-methyl-D-erythritol 2-phosphate synthase (COG1947; EC 2.7.1.148): QNI18_RS05385 (WP_284553481.1, 287 aa)
- IspF, 2-C-methyl-D-erythritol 2,4-cyclodiphosphate synthase (COG0245; EC 4.6.1.12): QNI18_RS03120 (WP_284553196.1, 157 aa)
- IspG, 4-hydroxy-3-methylbut-2-enyl diphosphate synthase IspG/GcpE (COG0821; EC 1.17.7.1;EC 1.17.7.3): QNI18_RS10475 (WP_284552488.1, 356 aa)
- IspH, 4-Hydroxy-3-methylbut-2-enyl diphosphate reductase IspH (COG0761; EC 1.17.7.4): QNI18_RS10685 (WP_284552518.1, 280 aa)
Not found in this genome: GlpA (COG0578), GldA (COG0371), PksG (COG3425), HMG1 (COG1257), ERG12 (COG1577), ERG8 (COG3890), MVD1 (COG3407), Idi (COG1443)

Pathway or system: Isoprenoid biosynthesis.
